A KEGG organism pathway
Organism: Streptomyces cinereoruber (Prokaryotes > Bacteria > Actinomycetota > Streptomyces)
The steps and any description are KEGG's general ones. This genome's genes are matched to them by orthology.

[Reaction sequence 1 (genes listed for only part of it)]
1. GTP => 2,5-Diamino-6-(5-phospho-D-ribosylamino)pyrimidin-4(3H)-one. GTP + 4 H2O <=> Formate + 2,5-Diamino-6-(5-phospho-D-ribosylamino)pyrimidin-4(3H)-one + 2 Orthophosphate (R00425, EC 3.5.4.25). Catalysed by 3,4-dihydroxy 2-butanone 4-phosphate synthase / GTP cyclohydrolase II: CP977_06205.
2. 2,5-Diamino-6-(5-phospho-D-ribosylamino)pyrimidin-4(3H)-one => 5-Amino-6-(5'-phosphoribosylamino)uracil. 2,5-Diamino-6-(5-phospho-D-ribosylamino)pyrimidin-4(3H)-one + H2O <=> 5-Amino-6-(5'-phosphoribosylamino)uracil + Ammonia (R03459, EC 3.5.4.26). Catalysed by diaminohydroxyphosphoribosylaminopyrimidine deaminase / 5-amino-6-(5-phosphoribosylamino)uracil reductase: ribD (CP977_06220).
3. 5-Amino-6-(5'-phosphoribosylamino)uracil => 5-Amino-6-(5'-phospho-D-ribitylamino)uracil. 5-Amino-6-(5'-phospho-D-ribitylamino)uracil + NADP+ <=> 5-Amino-6-(5'-phosphoribosylamino)uracil + NADPH + H+ (R03458, EC 1.1.1.193). Catalysed by diaminohydroxyphosphoribosylaminopyrimidine deaminase / 5-amino-6-(5-phosphoribosylamino)uracil reductase: ribD.
4. 5-Amino-6-(5'-phospho-D-ribitylamino)uracil => 5-Amino-6-(1-D-ribitylamino)uracil. Reaction R07280. No gene is listed for this step.
5. New starting compound: D-Ribulose 5-phosphate => L-3,4-Dihydroxybutan-2-one 4-phosphate. D-Ribulose 5-phosphate <=> L-3,4-Dihydroxybutan-2-one 4-phosphate + Formate (R07281, EC 4.1.99.12). Catalysed by 3,4-dihydroxy 2-butanone 4-phosphate synthase / GTP cyclohydrolase II: CP977_06205.
6. 5-Amino-6-(1-D-ribitylamino)uracil + L-3,4-Dihydroxybutan-2-one 4-phosphate => 6,7-Dimethyl-8-(D-ribityl)lumazine. 5-Amino-6-(1-D-ribitylamino)uracil + L-3,4-Dihydroxybutan-2-one 4-phosphate <=> 6,7-Dimethyl-8-(D-ribityl)lumazine + 2 H2O + Orthophosphate (R04457, EC 2.5.1.78). Catalysed by 6,7-dimethyl-8-ribityllumazine synthase: CP977_06200.
7. 6,7-Dimethyl-8-(D-ribityl)lumazine => Riboflavin. 2 6,7-Dimethyl-8-(D-ribityl)lumazine <=> Riboflavin + 5-Amino-6-(1-D-ribitylamino)uracil (R00066, EC 2.5.1.9). Catalysed by riboflavin synthase: CP977_06215.
8. Riboflavin => FMN. ATP + Riboflavin <=> ADP + FMN (R00549, EC 2.7.1.26). Catalysed by riboflavin kinase / FMN adenylyltransferase: CP977_25285.
9. FMN => FAD. ATP + FMN <=> Diphosphate + FAD (R00161, EC 2.7.7.2). Catalysed by riboflavin kinase / FMN adenylyltransferase: CP977_25285.

[Further reactions]
- Dimethylallyl phosphate + Reduced FMN => Prenylated FMNH2. Dimethylallyl phosphate + Reduced FMN <=> Prenylated FMNH2 + Orthophosphate (R11225, EC 2.5.1.129). Catalysed by flavin prenyltransferase: CP977_15095.
- FMN => Reduced FMN. Reduced FMN + NADP+ <=> FMN + NADPH + H+ (R05706, EC 1.5.1.38). Catalysed by FMN reductase: CP977_16895.

This pathway is Riboflavin metabolism - Streptomyces cinereoruber.
KEGG pathway scin00740
Class: Metabolism > Metabolism of cofactors and vitamins
